Fatty acid beta-oxidation in Pacificibacter marinus

Class: Lipid metabolism. Proteins placed by automatic annotation (unreviewed entries).

Member: 3-hydroxyacyl-CoA dehydrogenase (EC 1.1.1.35). Genes: fadJ (PAM7971_00200, A0A1Y5RBT9), fadB (PAM7971_02496, A0A1Y5SZY2)
  a (3S)-3-hydroxyacyl-CoA + NAD(+) = a 3-oxoacyl-CoA + NADH + H(+) [RHEA:22432]
